Organism: Effusibacillus dendaii. Proteins placed by automatic annotation (unreviewed entries).

Sub-pathway: phosphatidylglycerol from CDP-diacylglycerol
Step 1 of 2: CDP-diacylglycerol--glycerol-3-phosphate 1-phosphatidyltransferase (EC 2.7.8.5). Genes: pgsA_1 (skT53_07350, A0A7I8DB57)
  a CDP-1,2-diacyl-sn-glycerol + sn-glycerol 3-phosphate = a 1,2-diacyl-sn-glycero-3-phospho-(1'-sn-glycero-3'-phosphate) + CMP + H(+) [RHEA:12593]

Not placed at a step:
Other members. Genes: pgsA_2 (skT53_27320, A0A7I8DCJ6)

Pathway: phosphatidylglycerol biosynthesis (phospholipid metabolism) in Effusibacillus dendaii.
